XMP biosynthesis via de novo pathway in Anaerobacillus isosaccharinicus

Class: Purine metabolism. Proteins placed by automatic annotation (unreviewed entries).

Sub-pathway: XMP from IMP
Step 1 of 1: IMP dehydrogenase (EC 1.1.1.205). Genes: guaB (AWH56_007200, A0A1S2MF55)
  IMP + NAD(+) + H2O = XMP + NADH + H(+) [RHEA:11708]
